MapMan bin: Protein biosynthesis > ribosome biogenesis > small ribosomal subunit (SSU) > SSU processome > pre-40S ribosomal subunit nuclear export > export factor (Dim2)
Species: Cucumis sativus L.
Database: MapMan bin assignment (PLAZA 5.0)
Identifier: 17.1.3.2.2.2
Parent bin: Protein biosynthesis > ribosome biogenesis > small ribosomal subunit (SSU) > SSU processome > pre-40S ribosomal subunit nuclear export

Genes assigned to this bin (2):
- CsaV3_3G003950
- CsaV3_5G000960
